Glyoxylate cycle in Micromonospora chaiyaphumensis

Class: Carbohydrate metabolism. Proteins placed by automatic annotation (unreviewed entries).

Sub-pathway: (S)-malate from isocitrate
Step 2 of 2: malate synthase (EC 2.3.3.9). Genes: GA0070214_103500 (A0A1C4WER8)
  glyoxylate + acetyl-CoA + H2O = (S)-malate + CoA + H(+) [RHEA:18181]
